NAD biosynthesis in Halobacteroides halobius DSM 5150

Genome GCF_000328625.1 (Clostridia); 7 of 9 orthologous groups present.

- NadB, Aspartate oxidase (COG0029; EC 1.4.3.16): HALHA_RS05650 (WP_015326825.1, 537 aa)
  L-aspartate + O2 = iminosuccinate + H2O2
- NadA, Quinolinate synthase (COG0379; EC 2.5.1.72): HALHA_RS05645 (WP_015326824.1, 302 aa)
  iminosuccinate + dihydroxyacetone phosphate = quinolinate + phosphate + 2 H2O + H(+)
- NadC, Nicotinate-nucleotide pyrophosphorylase (COG0157; EC 2.4.2.19): HALHA_RS05655 (WP_015326826.1, 280 aa)
  nicotinate beta-D-ribonucleotide + CO2 + diphosphate = quinolinate + 5-phospho-alpha-D-ribose 1-diphosphate + 2 H(+)
- PncB, Nicotinate phosphoribosyltransferase (COG1488; EC 6.3.4.21): HALHA_RS10410 (WP_015327726.1, 346 aa)
  5-phospho-alpha-D-ribose 1-diphosphate + nicotinate + ATP + H2O = nicotinate beta-D-ribonucleotide + ADP + phosphate + diphosphate
- NadD, Nicotinate mononucleotide adenylyltransferase (COG1057; EC 2.7.7.18): HALHA_RS09405 (WP_015327544.1, 203 aa)
  nicotinate beta-D-ribonucleotide + ATP + H(+) = deamido-NAD(+) + diphosphate
- NadE, NAD+ synthase (COG0171; EC 6.3.1.5): HALHA_RS12465 (WP_015328129.1, 241 aa)
  deamido-NAD(+) + NH4(+) + ATP = AMP + diphosphate + NAD(+) + H(+)
- PncC, Nicotinamide mononucleotide deamidase (COG1546; EC 3.5.1.42): HALHA_RS07885 (WP_015327264.1, 412 aa)
  beta-nicotinamide D-ribonucleotide + H2O = nicotinate beta-D-ribonucleotide + NH4(+)
Not found in this genome: NadR (COG1056), NadR3 (COG3172)
